Phosphatidylcholine biosynthesis in Wuchereria bancrofti

Class: Phospholipid metabolism. Proteins placed by automatic annotation (unreviewed entries).

Other members. Genes: WBA_LOCUS2113 (A0A183XLY6)
